Organism: Picea abies

Inferred computationally, by protein orthology, from the curated rice pathway; names of forms and residue numbers follow that pathway's proteins.

Steps in order:

Step 1. geranylgeranyl diphosphate+NADPH->dihydrogeranylgeranyl-PP+NADP+
Reaction: geranylgeranyl diphosphate + NADPH => dihydrogeranylgeranyl-PP + NADP+
Location: plastid stroma
Catalyst: MA_189742g0010, oxidoreductase activity, acting on the CH-CH group of donors, NAD or NADP as acceptor (EC 1.3.1)
Where:
  geranylgeranyl diphosphate = 2-trans,6-trans,10-trans-geranylgeranyl diphosphate
Leads to: step 2

Step 2. dihydrogeranylgeranyl-PP+NADPH->tetrahydrogeranylgeranyl-PP+NADP+
Reaction: NADPH + dihydrogeranylgeranyl-PP => tetrahydrogeranylgeranyl-PP + NADP+
Location: plastid stroma
Catalyst: MA_189742g0010, oxidoreductase activity, acting on the CH-CH group of donors, NAD or NADP as acceptor (EC 1.3.1)
Leads to: step 3

Step 3. tetrahydrogeranylgeranyl-PP+NADPH->phytyl-PP+NADP+
Reaction: tetrahydrogeranylgeranyl-PP + NADPH => phytyl-PP + NADP+
Location: plastid stroma
Catalyst: MA_189742g0010, oxidoreductase activity, acting on the CH-CH group of donors, NAD or NADP as acceptor (EC 1.3.1)
Where:
  phytyl-PP = (E)-3,7,11,15-tetramethylhexadec-2-en-1-yl diphosphate

Genes (1): MA_189742g0010

Pathway: Phytyl-PP biosynthesis
Plant Reactome R-PAB-1119602; GO: phytyl diphosphate biosynthetic process (GO:0033521)

Part of: Secondary metabolism